Pathway: Nicotinate and nicotinamide metabolism - Vicugna pacos (alpaca)
KEGG pathway vpc00760
Organism: Vicugna pacos (alpaca) (Eukaryotes > Animals > Mammals > Artiodactyla)
Genes are placed on KEGG's reference pathway by orthology. The organism may not use every step.
Class: Metabolism > Metabolism of cofactors and vitamins

NAD biosynthesis, aspartate => quinolinate => NAD (module M00115, partly present):
1. L-Aspartate => Iminoaspartate. L-Aspartate + NAD+ <=> Iminoaspartate + NADH + H+ (R07410, EC 1.4.1.21). Catalysed by aspartate dehydrogenase: ASPDH (102526710). Alternatively: L-Aspartate + NADP+ <=> Iminoaspartate + NADPH + H+ (R07407, EC 1.4.1.21). Catalysed by aspartate dehydrogenase: ASPDH.
2. Iminoaspartate => Quinolinate. Reaction R04292. No gene is listed for this step.
3. Quinolinate => Nicotinate D-ribonucleotide. Nicotinate D-ribonucleotide + Diphosphate + CO2 <=> Quinolinate + 5-Phospho-alpha-D-ribose 1-diphosphate (R03348, EC 2.4.2.19). Catalysed by nicotinate-nucleotide pyrophosphorylase (carboxylating): QPRT (102544041).
4. Nicotinate D-ribonucleotide <=> Deamino-NAD+. ATP + Nicotinate D-ribonucleotide <=> Diphosphate + Deamino-NAD+ (R03005, EC 2.7.7.1, 2.7.7.18). Catalysed by nicotinamide mononucleotide adenylyltransferase: NMNAT3 (102525914), NMNAT1 (102526067), NMNAT2 (102538874).
5. Deamino-NAD+ => NAD+. ATP + Deamino-NAD+ + L-Glutamine + H2O <=> AMP + Diphosphate + NAD+ + L-Glutamate (R00257, EC 6.3.5.1). Catalysed by NAD+ synthase (glutamine-hydrolysing): NADSYN1 (102531400).

Further reactions:
Nicotinate D-ribonucleotide <=> Nicotinate. Nicotinate D-ribonucleotide + Diphosphate + ADP + Orthophosphate <=> Nicotinate + 5-Phospho-alpha-D-ribose 1-diphosphate + ATP + H2O + H+ (R01724, EC 6.3.4.21). Catalysed by nicotinate phosphoribosyltransferase: NAPRT (102533855).
Nicotinate D-ribonucleotide => Nicotinate D-ribonucleoside. Nicotinate D-ribonucleotide + H2O <=> Nicotinate D-ribonucleoside + Orthophosphate (R03346, EC 3.1.3.5). Catalysed by 5'-nucleotidase: NT5C1B (102528913), NT5C (102530061), NT5C1A (102530271), NT5C2 (102537692), NT5M (102537760), NT5DC4 (107033472); 5'-nucleotidase: NT5E (102528064).
Nicotinate D-ribonucleoside <=> Nicotinate. Nicotinate D-ribonucleoside + Orthophosphate <=> Nicotinate + alpha-D-Ribose 1-phosphate + H+ (R02295, EC 2.4.2.1). Catalysed by purine-nucleoside phosphorylase: PNP (102541699).
Nicotinate D-ribonucleoside => Nicotinate D-ribonucleotide. Nicotinate D-ribonucleotide + ADP <=> Nicotinate D-ribonucleoside + ATP (R03347, EC 2.7.1.173). Catalysed by nicotinamide/nicotinate riboside kinase: NMRK2 (102537139), NMRK1 (102538093).
Deamino-NAD+ => Nicotinate D-ribonucleotide. Deamino-NAD+ + H2O <=> AMP + Nicotinate D-ribonucleotide (R03004, EC 3.6.1.22, 3.6.1.9). Catalysed by ectonucleotide pyrophosphatase/phosphodiesterase family member 1/3: ENPP1 (102535302), ENPP3 (102537612); NAD+ diphosphatase: NUDT12 (102531791), NUDT13 (102537881).
NAD+ => Nicotinamide. NAD+ + H2O <=> Nicotinamide + ADP-ribose (R00102, EC 3.2.2.6). Catalysed by ADP-ribosyl cyclase 1: CD38 (102538359); ADP-ribosyl cyclase 2: BST1 (102538089); NAD(+) hydrolase SARM1: SARM1 (102532465).
Nicotinamide => 1-Methylnicotinamide. S-Adenosyl-L-methionine + Nicotinamide + H+ <=> S-Adenosyl-L-homocysteine + 1-Methylnicotinamide (R01269, EC 2.1.1.1). Catalysed by nicotinamide N-methyltransferase: NNMT (102536987).
1-Methylnicotinamide => N1-Methyl-4-pyridone-5-carboxamide. 1-Methylnicotinamide + Oxygen + H2O <=> N1-Methyl-4-pyridone-5-carboxamide + Hydrogen peroxide + H+ (R04085, EC 1.2.3.1). Catalysed by aldehyde oxidase: 102539001, 102539248, AOX1 (102539743).
1-Methylnicotinamide => N1-Methyl-2-pyridone-5-carboxamide. 1-Methylnicotinamide + Oxygen + H2O <=> N1-Methyl-2-pyridone-5-carboxamide + Hydrogen peroxide + H+ (R08408, EC 1.2.3.1). Catalysed by aldehyde oxidase: 102539001, 102539248, AOX1.
NAD+ => Nicotinamide D-ribonucleotide. NAD+ + H2O <=> AMP + Nicotinamide D-ribonucleotide (R00103, EC 3.6.1.22, 3.6.1.9). Catalysed by ectonucleotide pyrophosphatase/phosphodiesterase family member 1/3: ENPP1, ENPP3; NAD+ diphosphatase: NUDT12, NUDT13.
Nicotinamide D-ribonucleotide <=> NAD+. ATP + Nicotinamide D-ribonucleotide <=> Diphosphate + NAD+ (R00137, EC 2.7.7.1, 2.7.7.18). Catalysed by nicotinamide mononucleotide adenylyltransferase: NMNAT3, NMNAT1, NMNAT2.
NAD+ => NADP+. ATP + NAD+ <=> ADP + NADP+ (R00104, EC 2.7.1.23). Catalysed by NAD+ kinase: NADK (102536762), NADK2 (102541427).
NADP+ => Nicotinamide. NADP+ + Nicotinate <=> Nicotinamide + Nicotinic acid adenine dinucleotide phosphate (R00119, EC 2.4.99.20). Catalysed by ADP-ribosyl cyclase 1: CD38; ADP-ribosyl cyclase 2: BST1.
NAD+ => Nicotinamide. NAD+ + Histone N6-acetyl-L-lysine + H2O <=> Nicotinamide + Histone-L-lysine + O-Acetyl-ADP-ribose + H+ (R10633, EC 2.3.1.286). Catalysed by NAD-dependent protein deacetylase sirtuin 1: SIRT1 (102525222); NAD-dependent protein deacetylase sirtuin 2: SIRT2 (102531981); NAD-dependent protein deacetylase sirtuin 3: SIRT3 (102539977); NAD-dependent protein deacetylase/lipoamidase sirtuin 4: SIRT4 (102545961); NAD-dependent protein deacetylase sirtuin 5: SIRT5 (102526660); NAD-dependent protein deacetylase sirtuin 6: SIRT6 (102534174); NAD-dependent protein deacetylase sirtuin 7: SIRT7 (102544294).
NAD+ => Nicotinamide. NAD+ + Protein N6-acetyl-L-lysine + H2O <=> Nicotinamide + Protein lysine + O-Acetyl-ADP-ribose + H+ (R10634, EC 2.3.1.286). Catalysed by NAD-dependent protein deacetylase sirtuin 1: SIRT1; NAD-dependent protein deacetylase sirtuin 2: SIRT2; NAD-dependent protein deacetylase sirtuin 3: SIRT3; NAD-dependent protein deacetylase/lipoamidase sirtuin 4: SIRT4; NAD-dependent protein deacetylase sirtuin 5: SIRT5; NAD-dependent protein deacetylase sirtuin 6: SIRT6; NAD-dependent protein deacetylase sirtuin 7: SIRT7.
NAD+ <=> NADP+. NADPH + NAD+ + H+ <=> NADP+ + NADH + H+ (R13176, EC 7.1.1.1). Catalysed by proton-translocating NAD(P)+ transhydrogenase: NNT (102543390).
Nicotinamide D-ribonucleotide <=> Nicotinamide. Nicotinamide D-ribonucleotide + Diphosphate <=> Nicotinamide + 5-Phospho-alpha-D-ribose 1-diphosphate (R01271, EC 2.4.2.12). Catalysed by nicotinamide phosphoribosyltransferase: NAMPT (102534548).
Nicotinamide D-ribonucleotide => Nicotinamide-beta-riboside. Nicotinamide D-ribonucleotide + H2O <=> Nicotinamide-beta-riboside + Orthophosphate (R02323, EC 3.1.3.5). Catalysed by 5'-nucleotidase: NT5C1B, NT5C, NT5C1A, NT5C2, NT5M, NT5DC4; 5'-nucleotidase: NT5E.
Nicotinamide-beta-riboside <=> Nicotinamide. Nicotinamide-beta-riboside + Orthophosphate <=> Nicotinamide + alpha-D-Ribose 1-phosphate (R02294, EC 2.4.2.1). Catalysed by purine-nucleoside phosphorylase: PNP.
Nicotinamide-beta-riboside => Nicotinamide D-ribonucleotide. ATP + Nicotinamide-beta-riboside <=> ADP + Nicotinamide D-ribonucleotide (R02324, EC 2.7.1.22). Catalysed by nicotinamide/nicotinate riboside kinase: NMRK2, NMRK1.

Modules complete in this genome:
NAD biosynthesis, tryptophan => quinolinate => NAD (M00912)
